Myo-inositol biosynthesis in Stachybotrys chartarum IBT 7711

Class: Polyol metabolism. Proteins placed by automatic annotation (unreviewed entries).

Sub-pathway: myo-inositol from D-glucose 6-phosphate
Step 1 of 2: inositol-3-phosphate synthase (EC 5.5.1.4). Genes: S7711_06287 (A0A084B833)
  D-glucose 6-phosphate = 1D-myo-inositol 3-phosphate [RHEA:10716]
Step 2 of 2: inositol-phosphate phosphatase (EC 3.1.3.25). Genes: S7711_00735 (A0A084B013)
  a myo-inositol phosphate + H2O = myo-inositol + phosphate [RHEA:24056]
